Organism: Veillonella denticariosi JCM 15641. Proteins placed by automatic annotation (unreviewed entries).

Sub-pathway: 5-aminolevulinate from L-glutamyl-tRNA(Glu)
Step 1 of 2: glutamyl-tRNA reductase (EC 1.2.1.70). Genes: hemA (VEHSUH05_02580, A0A2S7Z9S1)
  (S)-4-amino-5-oxopentanoate + tRNA(Glu) + NADP(+) = L-glutamyl-tRNA(Glu) + NADPH + H(+) [RHEA:12344]
Step 2 of 2: glutamate-1-semialdehyde 2,1-aminomutase (EC 5.4.3.8). Genes: hemL (VEHSUH05_02560, A0A2S7Z9L6)
  (S)-4-amino-5-oxopentanoate = 5-aminolevulinate [RHEA:14265]

Sub-pathway: coproporphyrinogen-III from 5-aminolevulinate
Step 1 of 4: porphobilinogen synthase (EC 4.2.1.24). Genes: VEHSUH05_02565 (A0A2S7ZA53)
  2 5-aminolevulinate = porphobilinogen + 2 H2O + H(+) [RHEA:24064]
Step 4 of 4: uroporphyrinogen decarboxylase (EC 4.1.1.37). Genes: hemE (VEHSUH05_00770, A0A2S7ZCP0)
  uroporphyrinogen III + 4 H(+) = coproporphyrinogen III + 4 CO2 [RHEA:19865]

Pathway: protoporphyrin-IX biosynthesis (porphyrin-containing compound metabolism) in Veillonella denticariosi JCM 15641.
